A KEGG organism pathway
Organism: Nitrosarchaeum sp. AC2 (Prokaryotes > Archaea > Nitrososphaerota > Nitrosarchaeum)
Projected from a reference pathway through KEGG orthologs, so not all of it need apply to this organism.

Reactions:
  3-Oxohexanoyl-CoA <=> Butanoyl-CoA + Acetyl-CoA. Acetyl-CoA + Butanoyl-CoA <=> CoA + 3-Oxohexanoyl-CoA (R01177, EC 2.3.1.9). Catalysed by acetyl-CoA C-acetyltransferase: DSQ20_04885, DSQ20_09460.
  Acetoacetyl-CoA <=> Acetyl-CoA. 2 Acetyl-CoA <=> CoA + Acetoacetyl-CoA (R00238, EC 2.3.1.9). Catalysed by acetyl-CoA C-acetyltransferase: DSQ20_04885, DSQ20_09460.
  Primary alcohol <=> Aldehyde. Primary alcohol + NAD+ <=> Aldehyde + NADH + H+ (R00623, EC 1.1.1.1). Catalysed by alcohol dehydrogenase: DSQ20_09115, DSQ20_09410; alcohol dehydrogenase, propanol-preferring: DSQ20_02890, DSQ20_07550.

The pathway described above: Fatty acid degradation - Nitrosarchaeum sp. AC2
KEGG pathway nic00071
Class: Metabolism > Lipid metabolism
